Organism: Anaerotalea alkaliphila. Proteins placed by automatic annotation (unreviewed entries).

Sub-pathway: CoA from (R)-pantothenate
Step 1 of 5: pantothenate kinase (EC 2.7.1.33). Genes: coaX (GXN74_05560, A0A7X5HV43)
  (R)-pantothenate + ATP = (R)-4'-phosphopantothenate + ADP + H(+) [RHEA:16373]
Step 4 of 5: pantetheine-phosphate adenylyltransferase (EC 2.7.7.3). Genes: coaD (GXN74_03835, A0A7X5HUG9)
  (R)-4'-phosphopantetheine + ATP + H(+) = 3'-dephospho-CoA + diphosphate [RHEA:19801]
Step 5 of 5: dephospho-CoA kinase (EC 2.7.1.24). Genes: coaE (GXN74_12865, A0A7X5HXT9)
  3'-dephospho-CoA + ATP = ADP + CoA + H(+) [RHEA:18245]

Pathway: coenzyme A biosynthesis (cofactor biosynthesis) in Anaerotalea alkaliphila.
